Abscisic acid (ABA) mediated signaling

Organism: Oryza sativa Indica Group
Source: Plant Reactome R-OSI-3899351; GO: abscisic acid-activated signaling pathway (GO:0009738)

Inferred computationally, by protein orthology, from the curated rice pathway; names of forms and residue numbers follow that pathway's proteins.

Parent pathway: ABA biosynthesis and mediated signaling; Response to Drought; HSFA7/ HSFA6B-regulatory network-induced by drought and ABA.; Response to salinity

Steps (the source gives no order; links and order are inferred where one step's product is used by another):

(1) SnRK2 + ATP => phospho-SnRK2 + ADP
Equation: ATP + SnRK2 -> ADP + phospho-SnRK2
Takes place in: cytosol
Catalyst: SnRK2, protein kinase activity
Where:
  SnRK2 = any of BGIOSGA035923, BGIOSGA010254
  phospho-SnRK2 = any of phospho-BGIOSGA035923, phospho-BGIOSGA010254, phospho-BGIOSGA013621
  phospho-BGIOSGA035923: with phosphorylated residue
  phospho-BGIOSGA010254: with phosphorylated residue
  phospho-BGIOSGA013621: with phosphorylated residue
Leads to: step 3

(2) CPK6-like + 6 Ca++ -> activated CPK6-like
Equation: 4 Ca2+ + CPK6 like -> Activated CPK6 like
Takes place in: cytosol
Inhibitors (-): PP2C
Where:
  CPK6 like = any of BGIOSGA016994, BGIOSGA008829
  Activated CPK6 like = complex of 4 Ca2+, CPK6 like
  PP2C = any of BGIOSGA011032, BGIOSGA017659, BGIOSGA004789, BGIOSGA030517, BGIOSGA017453
Leads to: step 3

(3) SLAC1-like + ATP => phospho-SLAC1-like + ATP
Equation: ATP [cytosol] + BGIOSGA016963 [plasma membrane] -> ADP [cytosol] + phospho-BGIOSGA016963 [plasma membrane]
Catalyst: phospho-SnRK2 [cytosol], protein kinase activity
Activated by: Activated CPK6 like [cytosol]
Where:
  phospho-BGIOSGA016963: with phosphorylated residue

(4) PP2C and SAPK8 form an PP2C:SAPK8 complex
Equation: PP2C + SnRK2 -> PP2C:SnRK2 heterodimer
Takes place in: cytosol
Where:
  PP2C:SnRK2 heterodimer = complex of PP2C, SnRK2

(5) KAT1-like + ATP -> phospho-KAT1-like + ADP
Equation: BGIOSGA006796 [plasma membrane] + ATP [cytosol] -> ADP [cytosol] + phospho-BGIOSGA006796 [plasma membrane]
Where:
  phospho-BGIOSGA006796: with phosphorylated residue

Members (12): BGIOSGA004789, BGIOSGA006796, BGIOSGA008829, BGIOSGA010254, BGIOSGA011032, BGIOSGA013621, BGIOSGA016963, BGIOSGA016994, BGIOSGA017453, BGIOSGA017659, BGIOSGA030517, BGIOSGA035923